L-proline biosynthesis in Rhizobium etli CFN 42

Class: Amino-acid biosynthesis. Proteins placed by automatic annotation (unreviewed entries).

Sub-pathway: L-proline from L-glutamate 5-semialdehyde
Step 1 of 1: pyrroline-5-carboxylate reductase (EC 1.5.1.2). Genes: proC (RHE_CH03015, Q2K5V4)
  L-proline + NAD(+) = (S)-1-pyrroline-5-carboxylate + NADH + 2 H(+) [RHEA:14105]
  L-proline + NADP(+) = (S)-1-pyrroline-5-carboxylate + NADPH + 2 H(+) [RHEA:14109]
Step 1 of 1: pyrroline-5-carboxylate reductase (EC 1.5.1.2). Genes: proC (RHE_PF00409, Q2JYN7)
  L-proline + NADP(+) = (S)-1-pyrroline-5-carboxylate + NADPH + 2 H(+) [RHEA:14109]
  L-proline + NAD(+) = (S)-1-pyrroline-5-carboxylate + NADH + 2 H(+) [RHEA:14105]

Not placed at a step:
Other members. Genes: rocD (RHE_CH03852, Q2K3I7)
